Organism: Callithrix jacchus

Receptors in cell-cell communication lists:
1. CXCR1: listed by ConnectomeDB2025; inferred from the human pair; PMID 8137938, 9373270
2. CXCR2: listed by ConnectomeDB2025; inferred from the human pair; PMID 8137938, 8195702

Ligand: PPBP